Organism: Eoetvoesiella caeni. Proteins placed by automatic annotation (unreviewed entries).

Sub-pathway: dimethylallyl diphosphate from (2E)-4-hydroxy-3-methylbutenyl diphosphate
Step 1 of 1: 4-hydroxy-3-methylbut-2-enyl diphosphate reductase (EC 1.17.7.4). Genes: ispH (DFR37_101532, A0A366HKB8)
  dimethylallyl diphosphate + 2 oxidized [2Fe-2S]-[ferredoxin] + H2O = (2E)-4-hydroxy-3-methylbut-2-enyl diphosphate + 2 reduced [2Fe-2S]-[ferredoxin] + 2 H(+) [RHEA:24825]
  isopentenyl diphosphate + 2 oxidized [2Fe-2S]-[ferredoxin] + H2O = (2E)-4-hydroxy-3-methylbut-2-enyl diphosphate + 2 reduced [2Fe-2S]-[ferredoxin] + 2 H(+) [RHEA:24488]

Pathway: dimethylallyl diphosphate biosynthesis (isoprenoid biosynthesis) in Eoetvoesiella caeni.
